EMBL GEMs Runella slithyformis DSM 19594: Amino Acid Metabolism
Organism: Runella slithyformis DSM 19594
8 reactions and 7 genes.
The model file names no subsystems; reactions are grouped by the subsystem or pathway that their identifiers have in BiGG, VMH, KEGG or MetaCyc, so a group may be only a fragment of its pathway.

1. L-alanine dehydrogenase, EC 1.4.1.1
   L-Alanine + H2O + Nicotinamide adenine dinucleotide → H+ + Nicotinamide adenine dinucleotide - reduced + Ammonium + Pyruvate  (cytosol)
   Genes: WP_013925954.1 or WP_013930555.1

2. Carboxyspermidine dehydrogenase, EC 1.5.1.43
   L-Aspartate 4-semialdehyde + H+ + Nicotinamide adenine dinucleotide phosphate - reduced + Putrescine → H2O + Nicotinamide adenine dinucleotide phosphate + Carboxyspermidine  (cytosol)
   Genes: WP_013929151.1

3. Carboxynorspermidine decarboxylase, EC 4.1.1.96
   H+ + Carboxyspermidine → CO2 + Spermidine  (cytosol)
   Genes: WP_013927014.1

4. Phenylacetate-CoA ligase (hydroxyphenylacetate), EC 6.2.1.-
   ATP + Coenzyme A + 4-Hydroxyphenylacetate → AMP + Diphosphate + 4 Hydroxyphenylacetyl CoA C29H42N7O18P3S  (cytosol)
   Genes: WP_013927021.1

5. Phenylacetate-CoA ligase (indoleacetate)
   ATP + Coenzyme A + Indole 3 acetate → AMP + Diphosphate + S-2-(indol-3-yl)acetyl-CoA  (cytosol)
   Genes: WP_013927021.1

6. PUTA3, EC 1.2.1.88
   L-Glutamate 5-semialdehyde + H2O + Nicotinamide adenine dinucleotide → L-Glutamate + 2 H+ + Nicotinamide adenine dinucleotide - reduced  (cytosol)
   Genes: WP_013927664.1

7. Ornithine transacetylase, EC 2.3.1.35
   N2-Acetyl-L-ornithine + L-Glutamate ⇌ N-Acetyl-L-glutamate + Ornithine  (cytosol)
   Genes: WP_013931134.1

8. Phosphoserine:homoserine phosphotransferase
   L-Homoserine + O-Phospho-L-serine → O-Phospho-L-homoserine + L-Serine  (cytosol)

Genes: WP_013925954.1, WP_013930555.1, WP_013927014.1, WP_013929151.1, WP_013931134.1, WP_013927021.1, WP_013927664.1